A KEGG organism pathway
Organism: Heyndrickxia sporothermodurans (Prokaryotes > Bacteria > Bacilli > Heyndrickxia)
Projected from a reference pathway through KEGG orthologs, so not all of it need apply to this organism.
Only part of this genome's gene assignments is listed here.

[Reaction sequence 1 (genes listed for only part of it)]
(1) 5-Phospho-alpha-D-ribose 1-diphosphate + L-Glutamine => 5-Phosphoribosylamine. Reaction R01072.
(2) 5-Phosphoribosylamine => 5'-Phosphoribosylglycinamide. ATP + 5-Phosphoribosylamine + Glycine <=> ADP + Orthophosphate + 5'-Phosphoribosylglycinamide (R04144, EC 6.3.4.13). Catalysed by phosphoribosylamine---glycine ligase: purD (JGZ69_05220).
(3) 5'-Phosphoribosylglycinamide => 5'-Phosphoribosyl-N-formylglycinamide. 10-Formyltetrahydrofolate + 5'-Phosphoribosylglycinamide <=> Tetrahydrofolate + 5'-Phosphoribosyl-N-formylglycinamide (R04325, EC 2.1.2.2). Catalysed by phosphoribosylglycinamide formyltransferase 1: purN (JGZ69_05230).
(4) 5'-Phosphoribosyl-N-formylglycinamide => 2-(Formamido)-N1-(5'-phosphoribosyl)acetamidine. ATP + 5'-Phosphoribosyl-N-formylglycinamide + L-Glutamine + H2O <=> ADP + Orthophosphate + 2-(Formamido)-N1-(5'-phosphoribosyl)acetamidine + L-Glutamate (R04463, EC 6.3.5.3). Catalysed by phosphoribosylformylglycinamidine synthase subunit PurS: purS (JGZ69_05255); phosphoribosylformylglycinamidine synthase subunit PurQ / glutaminase: purQ (JGZ69_05250); phosphoribosylformylglycinamidine synthase subunit PurL: purL (JGZ69_05245).
(5) 2-(Formamido)-N1-(5'-phosphoribosyl)acetamidine => Aminoimidazole ribotide. ATP + 2-(Formamido)-N1-(5'-phosphoribosyl)acetamidine <=> ADP + Orthophosphate + Aminoimidazole ribotide (R04208, EC 6.3.3.1). Catalysed by phosphoribosylformylglycinamidine cyclo-ligase: JGZ69_05235.
(6) Aminoimidazole ribotide => 5-Carboxyamino-1-(5-phospho-D-ribosyl)imidazole. ATP + Aminoimidazole ribotide + HCO3- <=> ADP + Orthophosphate + 5-Carboxyamino-1-(5-phospho-D-ribosyl)imidazole (R07404, EC 6.3.4.18). Catalysed by 5-(carboxyamino)imidazole ribonucleotide synthase: purK (JGZ69_05270).
(7) 5-Carboxyamino-1-(5-phospho-D-ribosyl)imidazole <=> 1-(5-Phospho-D-ribosyl)-5-amino-4-imidazolecarboxylate (R07405, EC 5.4.99.18). Catalysed by 5-(carboxyamino)imidazole ribonucleotide mutase: purE (JGZ69_05275).
(8) 1-(5-Phospho-D-ribosyl)-5-amino-4-imidazolecarboxylate <=> 1-(5'-Phosphoribosyl)-5-amino-4-(N-succinocarboxamide)-imidazole. Reaction R04591.
(9) 1-(5'-Phosphoribosyl)-5-amino-4-(N-succinocarboxamide)-imidazole <=> 1-(5'-Phosphoribosyl)-5-amino-4-imidazolecarboxamide. 1-(5'-Phosphoribosyl)-5-amino-4-(N-succinocarboxamide)-imidazole <=> Fumarate + 1-(5'-Phosphoribosyl)-5-amino-4-imidazolecarboxamide (R04559, EC 4.3.2.2). Catalysed by adenylosuccinate lyase: purB (JGZ69_05265).
(10) 1-(5'-Phosphoribosyl)-5-amino-4-imidazolecarboxamide => 1-(5'-Phosphoribosyl)-5-formamido-4-imidazolecarboxamide. 10-Formyltetrahydrofolate + 1-(5'-Phosphoribosyl)-5-amino-4-imidazolecarboxamide <=> Tetrahydrofolate + 1-(5'-Phosphoribosyl)-5-formamido-4-imidazolecarboxamide (R04560, EC 2.1.2.3). Catalysed by phosphoribosylaminoimidazolecarboxamide formyltransferase / IMP cyclohydrolase: purH (JGZ69_05225).
(11) 1-(5'-Phosphoribosyl)-5-formamido-4-imidazolecarboxamide <=> IMP. IMP + H2O <=> 1-(5'-Phosphoribosyl)-5-formamido-4-imidazolecarboxamide (R01127, EC 3.5.4.10). Catalysed by phosphoribosylaminoimidazolecarboxamide formyltransferase / IMP cyclohydrolase: purH.

[Reaction sequence 2]
(1) IMP => Xanthosine 5'-phosphate. IMP + NAD+ + H2O <=> Xanthosine 5'-phosphate + NADH + H+ (R01130, EC 1.1.1.205). Catalysed by IMP dehydrogenase: guaB (JGZ69_07625).
(2) Xanthosine 5'-phosphate => GMP. ATP + Xanthosine 5'-phosphate + Ammonia <=> AMP + Diphosphate + GMP (R01230, EC 6.3.5.2). Catalysed by GMP synthase (glutamine-hydrolysing): guaA (JGZ69_05355). Alternatively: ATP + Xanthosine 5'-phosphate + L-Glutamine + H2O <=> AMP + Diphosphate + GMP + L-Glutamate (R01231, EC 6.3.5.2). Catalysed by GMP synthase (glutamine-hydrolysing): guaA.
(3) GMP <=> GDP. ATP + GMP <=> ADP + GDP (R00332, EC 2.7.4.8). Catalysed by guanylate kinase: gmk (JGZ69_21500).
(4) GDP <=> GTP. ATP + GDP <=> ADP + GTP (R00330, EC 2.7.4.6). Catalysed by nucleoside-diphosphate kinase: ndk (JGZ69_17165).

[Reaction sequence 3]
(1) ADP => dADP. dADP + Thioredoxin disulfide + H2O <=> Thioredoxin + ADP (R02017, EC 1.17.4.1). Catalysed by ribonucleoside-diphosphate reductase alpha chain: nrdE (JGZ69_01335); ribonucleoside-diphosphate reductase beta chain: nrdF (JGZ69_01330).
(2) dADP <=> dATP. ATP + dADP <=> ADP + dATP (R01137, EC 2.7.4.6). Catalysed by nucleoside-diphosphate kinase: ndk.
(3) New starting compound: GDP => dGDP. dGDP + Thioredoxin disulfide + H2O <=> GDP + Thioredoxin (R02019, EC 1.17.4.1). Catalysed by ribonucleoside-diphosphate reductase alpha chain: nrdE; ribonucleoside-diphosphate reductase beta chain: nrdF.
(4) dGDP <=> dGTP. ATP + dGDP <=> ADP + dGTP (R01857, EC 2.7.4.6). Catalysed by nucleoside-diphosphate kinase: ndk.
(5) New starting compound: CDP => dCDP. dCDP + Thioredoxin disulfide + H2O <=> Thioredoxin + CDP (R02024, EC 1.17.4.1). Catalysed by ribonucleoside-diphosphate reductase alpha chain: nrdE; ribonucleoside-diphosphate reductase beta chain: nrdF.
(6) dCDP => dCTP. ATP + dCDP <=> ADP + dCTP (R02326, EC 2.7.4.6). Catalysed by nucleoside-diphosphate kinase: ndk.
(7) New starting compound: UDP => dUDP. dUDP + Thioredoxin disulfide + H2O <=> Thioredoxin + UDP (R02018, EC 1.17.4.1). Catalysed by ribonucleoside-diphosphate reductase alpha chain: nrdE; ribonucleoside-diphosphate reductase beta chain: nrdF.
(8) dUDP => dUTP. ATP + dUDP <=> ADP + dUTP (R02331, EC 2.7.4.6). Catalysed by nucleoside-diphosphate kinase: ndk.

[Reaction sequence 4 (genes listed for only part of it)]
(1) IMP => N6-(1,2-Dicarboxyethyl)-AMP. Reaction R01135.
(2) N6-(1,2-Dicarboxyethyl)-AMP => AMP. N6-(1,2-Dicarboxyethyl)-AMP <=> Fumarate + AMP (R01083, EC 4.3.2.2). Catalysed by adenylosuccinate lyase: purB.
(3) AMP <=> ADP. Reaction R00127 or R00333.
(4) ADP <=> ATP. ATP + NDP <=> ADP + Nucleoside triphosphate (R00331, EC 2.7.4.6). Catalysed by nucleoside-diphosphate kinase: ndk.

[Further reactions]
  Adenosine => Inosine. Adenosine + H2O <=> Inosine + Ammonia (R01560, EC 3.5.4.4). Catalysed by purine-nucleoside/S-methyl-5'-thioadenosine phosphorylase / adenosine deaminase: pgeF (JGZ69_21655).
  Inosine <=> Hypoxanthine. Inosine + Orthophosphate <=> Hypoxanthine + alpha-D-Ribose 1-phosphate (R01863, EC 2.4.2.1). Catalysed by purine-nucleoside phosphorylase: deoD (JGZ69_17690); purine-nucleoside/S-methyl-5'-thioadenosine phosphorylase / adenosine deaminase: pgeF.
  Guanosine <=> Guanine. Guanosine + Orthophosphate <=> Guanine + alpha-D-Ribose 1-phosphate (R02147, EC 2.4.2.1). Catalysed by purine-nucleoside phosphorylase: deoD; purine-nucleoside/S-methyl-5'-thioadenosine phosphorylase / adenosine deaminase: pgeF.
  Hypoxanthine => IMP. IMP + Diphosphate <=> Hypoxanthine + 5-Phospho-alpha-D-ribose 1-diphosphate (R01132, EC 2.4.2.8). Catalysed by bifunctional protein TilS/HprT: hpt (JGZ69_07995).
  Adenine <=> Deoxyadenosine. Deoxyadenosine + Orthophosphate <=> Adenine + 2-Deoxy-D-ribose 1-phosphate (R02557, EC 2.4.2.1). Catalysed by purine-nucleoside phosphorylase: deoD.
  Deoxyinosine <=> Hypoxanthine. Deoxyinosine + Orthophosphate <=> Hypoxanthine + 2-Deoxy-D-ribose 1-phosphate (R02748, EC 2.4.2.1). Catalysed by purine-nucleoside phosphorylase: deoD.
  Adenosine <=> Adenine. Adenosine + Orthophosphate <=> Adenine + alpha-D-Ribose 1-phosphate (R01561, EC 2.4.2.1). Catalysed by purine-nucleoside phosphorylase: deoD; purine-nucleoside/S-methyl-5'-thioadenosine phosphorylase / adenosine deaminase: pgeF.
  Xanthine => Xanthosine 5'-phosphate. Xanthosine 5'-phosphate + Diphosphate <=> Xanthine + 5-Phospho-alpha-D-ribose 1-diphosphate (R02142, EC 2.4.2.8). Catalysed by bifunctional protein TilS/HprT: hpt.
  Xanthosine <=> Xanthine. Xanthosine + Orthophosphate <=> Xanthine + alpha-D-Ribose 1-phosphate (R02297, EC 2.4.2.1). Catalysed by purine-nucleoside phosphorylase: deoD.
  GMP => IMP. IMP + Ammonia + NADP+ <=> GMP + NADPH + H+ (R01134, EC 1.7.1.7). Catalysed by GMP reductase: guaC (JGZ69_10805).
  Guanine => GMP. GMP + Diphosphate <=> Guanine + 5-Phospho-alpha-D-ribose 1-diphosphate (R01229, EC 2.4.2.8). Catalysed by bifunctional protein TilS/HprT: hpt.
  dGMP <=> dGDP. ATP + dGMP <=> ADP + dGDP (R02090, EC 2.7.4.8). Catalysed by guanylate kinase: gmk.
  N6-Succino-2-amino-2'-deoxyadenylate => dZMP. N6-Succino-2-amino-2'-deoxyadenylate <=> dZMP + Fumarate (R12851, EC 4.3.2.2). Catalysed by adenylosuccinate lyase: purB.
  dZMP => dZDP. dZMP + ATP <=> dZDP + ADP (R12852, EC 2.7.4.8). Catalysed by guanylate kinase: gmk.
  dZDP => dZTP. dZDP + ATP <=> dZTP + ADP (R12853, EC 2.7.4.6). Catalysed by nucleoside-diphosphate kinase: ndk.
  Deoxyguanosine <=> Guanine. Deoxyguanosine + Orthophosphate <=> Guanine + 2-Deoxy-D-ribose 1-phosphate (R01969, EC 2.4.2.1). Catalysed by purine-nucleoside phosphorylase: deoD.
  GTP => Guanosine 3'-diphosphate 5'-triphosphate. ATP + GTP <=> AMP + Guanosine 3'-diphosphate 5'-triphosphate (R00429, EC 2.7.6.5). Catalysed by GTP diphosphokinase / guanosine-3',5'-bis(diphosphate) 3'-diphosphatase: JGZ69_15475; GTP pyrophosphokinase: JGZ69_09890.
  Guanosine 3',5'-bis(diphosphate) <=> GDP. Guanosine 3',5'-bis(diphosphate) + H2O <=> GDP + Diphosphate (R00336, EC 3.1.7.2). Catalysed by GTP diphosphokinase / guanosine-3',5'-bis(diphosphate) 3'-diphosphatase: JGZ69_15475.
  IDP <=> ITP. ATP + IDP <=> ADP + ITP (R00722, EC 2.7.4.6). Catalysed by nucleoside-diphosphate kinase: ndk.
  alpha-D-Ribose 1-phosphate <=> D-Ribose 5-phosphate (R01057, EC 5.4.2.7). Catalysed by phosphopentomutase: deoB (JGZ69_16790).
  dIDP <=> dITP. ATP + dIDP <=> ADP + dITP (R03530, EC 2.7.4.6). Catalysed by nucleoside-diphosphate kinase: ndk.

This pathway is Purine metabolism - Heyndrickxia sporothermodurans.
KEGG pathway hspo00230
Class: Metabolism > Nucleotide metabolism

[Modules complete in this genome]
  De novo purine biosynthesis, PRPP + glutamine => IMP (M00048)
  Adenine ribonucleotide biosynthesis, IMP => ADP,ATP (M00049)
  Guanine ribonucleotide biosynthesis, IMP => GDP,GTP (M00050)
  Deoxyribonucleotide biosynthesis, ADP/GDP/CDP/UDP => dATP/dGTP/dCTP/dUTP (M00053)
